Organism: Medicago truncatula
Source: PlantRegMap
Method: promoter motif matches that lie in conserved elements or pass the FunTFBS conservation filter

Targets with a functional binding site (FunTFBS) (19):
Medtr3g080500 Medtr3g092810 Medtr6g082880 Medtr4g015600 Medtr3g104640 Medtr4g088220 Medtr2g090210 Medtr2g096210 Medtr5g041305 Medtr4g024200 Medtr8g044820 Medtr2g023910 Medtr5g058920 Medtr2g028230 Medtr8g102710 Medtr2g054400 Medtr4g119640 Medtr4g060480 Medtr8g007295

Targets with a motif in a conserved element (93):
Medtr0032s0060, Medtr0134s0020, Medtr0153s0020, Medtr1g018940, Medtr1g025500, Medtr1g025620, Medtr1g026550, Medtr1g028970, Medtr1g059990, Medtr1g062090, Medtr1g069005, Medtr1g069055, Medtr1g071250, Medtr1g077560, Medtr1g100587, Medtr1g102720, Medtr1g109350, Medtr1g112410, Medtr1g112810, Medtr1g116330, Medtr2g012300, Medtr2g015540, Medtr2g016870, Medtr2g019320, Medtr2g020830,
Medtr2g022860, Medtr2g022880, Medtr2g033610, Medtr2g096630, Medtr2g105150, Medtr3g053980, Medtr3g073240, Medtr3g073530, Medtr3g077460, Medtr3g077670, Medtr3g080150, Medtr3g081090, Medtr3g097280, Medtr3g102570, Medtr3g104460, Medtr3g105200, Medtr3g106700, Medtr3g113800, Medtr4g011020, Medtr4g037470, Medtr4g045710, Medtr4g053530, Medtr4g071120, Medtr4g079460, Medtr4g079810,
Medtr4g080790, Medtr4g090890, Medtr4g096990, Medtr4g113600, Medtr4g117030, Medtr4g122520, Medtr4g127120, Medtr4g131890, Medtr4g415360, Medtr5g006670, Medtr5g009080, Medtr5g018210, Medtr5g020080, Medtr5g021520, Medtr5g025610, Medtr5g027200, Medtr5g043000, Medtr5g043010, Medtr5g057095, Medtr5g078985, Medtr5g092930, Medtr5g092980, Medtr5g459310, Medtr5g459350, Medtr6g007110,
Medtr6g084640, Medtr6g086805, Medtr6g088500, Medtr7g011160, Medtr7g011850, Medtr7g017150, Medtr7g062260, Medtr7g079420, Medtr7g109350, Medtr7g113740, Medtr8g035910, Medtr8g063500, Medtr8g067590, Medtr8g069110, Medtr8g069450, Medtr8g073580, Medtr8g091515, Medtr8g106210

Regulon: Medtr5g041940 targets
